# D-Amino acid metabolism - Candidatus Kinetoplastidibacterium kentomonadis
KEGG pathway kso00470
Organism: Candidatus Kinetoplastidibacterium kentomonadis (Prokaryotes > Bacteria > Betaproteobacteria > Kinetoplastidibacterium)
Genes are placed on KEGG's reference pathway by orthology. The organism may not use every step.
Class: Metabolism > Metabolism of other amino acids

Reactions:
- D-Alanine => D-Alanyl-D-alanine. ATP + 2 D-Alanine <=> ADP + Orthophosphate + D-Alanyl-D-alanine (R01150, EC 6.3.2.4). Catalysed by D-alanine-D-alanine ligase: ddlB (CKSOR_00551).
- D-Glutamate => UDP-N-acetylmuramoyl-L-alanyl-D-glutamate. ATP + UDP-N-acetylmuramoyl-L-alanine + D-Glutamate <=> ADP + Orthophosphate + UDP-N-acetylmuramoyl-L-alanyl-D-glutamate (R02783, EC 6.3.2.9). Catalysed by UDP-N-acetylmuramoylalanine--D-glutamate ligase: murD (CKSOR_00554).
- D-Phenylalanine => Phenylpyruvate. D-Phenylalanine + H2O + Quinone <=> Phenylpyruvate + Ammonia + Hydroquinone (R01374, EC 1.4.5.1). Catalysed by D-amino-acid dehydrogenase: dadA1 (CKSOR_00386).
- LL-2,6-Diaminoheptanedioate <=> meso-2,6-Diaminoheptanedioate (R02735, EC 5.1.1.7). Catalysed by diaminopimelate epimerase: dapF (CKSOR_00649).
- meso-2,6-Diaminoheptanedioate => L-Lysine. meso-2,6-Diaminoheptanedioate <=> L-Lysine + CO2 (R00451, EC 4.1.1.20). Catalysed by diaminopimelate decarboxylase: lysA (CKSOR_00667).
